Lanosterol biosynthesis in Fusarium acutatum

Class: Terpene metabolism. Proteins placed by automatic annotation (unreviewed entries).

Sub-pathway: lanosterol from farnesyl diphosphate
Step 1 of 3: squalene synthase (EC 2.5.1.21). Genes: FACUT_4924 (A0A8H4JWY0)
  2 (2E,6E)-farnesyl diphosphate + NADPH + H(+) = squalene + 2 diphosphate + NADP(+) [RHEA:32295]
  2 (2E,6E)-farnesyl diphosphate + NADH + H(+) = squalene + 2 diphosphate + NAD(+) [RHEA:32299]
Step 2 of 3: squalene monooxygenase (EC 1.14.14.17). Genes: FACUT_9790 (A0A8H4JHW5)
  squalene + reduced [NADPH--hemoprotein reductase] + O2 = (S)-2,3-epoxysqualene + oxidized [NADPH--hemoprotein reductase] + H2O + H(+) [RHEA:25282]
